Organism: Bacillus aquiflavi. Proteins placed by automatic annotation (unreviewed entries).

Sub-pathway: (R)-pantoate from 3-methyl-2-oxobutanoate
Step 1 of 2: 3-methyl-2-oxobutanoate hydroxymethyltransferase (EC 2.1.2.11). Genes: panB (G4D64_02850, A0A6B3VQ97)
  (6R)-5,10-methylene-5,6,7,8-tetrahydrofolate + 3-methyl-2-oxobutanoate + H2O = 2-dehydropantoate + (6S)-5,6,7,8-tetrahydrofolate [RHEA:11824]
Step 2 of 2: 2-dehydropantoate 2-reductase (EC 1.1.1.169). Genes: G4D64_10270 (A0A6B3VX71), G4D64_05975 (A0A6B3VXQ3)
  (R)-pantoate + NADP(+) = 2-dehydropantoate + NADPH + H(+) [RHEA:16233]

Sub-pathway: beta-alanine from L-aspartate
Step 1 of 1: aspartate 1-decarboxylase (EC 4.1.1.11). Genes: panD (G4D64_02860, A0A6B3VU78), panD (G4D64_06540, A0A6B3W010)
  L-aspartate + H(+) = beta-alanine + CO2 [RHEA:19497]

Sub-pathway: (R)-pantothenate from (R)-pantoate and beta-alanine
Step 1 of 1: pantoate--beta-alanine ligase (AMP-forming) (EC 6.3.2.1). Genes: panC (G4D64_02855, A0A6B3VY42)
  (R)-pantoate + beta-alanine + ATP = (R)-pantothenate + AMP + diphosphate + H(+) [RHEA:10912]

Pathway: (R)-pantothenate biosynthesis (cofactor biosynthesis) in Bacillus aquiflavi.
